Carbohydrate-active enzymes of one genome, by CAZy family (locus or protein name [GenBank protein]).
Glycoside Hydrolases (GH) in 50 proteins; GlycosylTransferases (GT) in 48 proteins; Carbohydrate Esterases (CE) in 3 proteins; Auxiliary Activitys (AA) in 1 proteins; Carbohydrate-Binding Modules (CBM) in 15 proteins

GH1
  OJY61_02440 [UZC86829.1]
  OJY61_13705 [UZC84900.2]
  OJY61_16845 [UZC85494.1]
GH2
  OJY61_20010 [UZC86081.1]
  OJY61_07695 [UZC87783.1]
  OJY61_18515 (EbgA) [UZC85809.2]
GH3
  OJY61_02420 [UZC86825.1]
  OJY61_13725 [UZC84904.2]
GH5
  OJY61_17790 [UZC85672.1]
GH8
  OJY61_11705 (BcsZ) [UZC84520.2]
  OJY61_24585 (BcsZ) [WGC85919.1]
GH9
  OJY61_01120 [UZC88371.2]
GH13
  OJY61_04405 [UZC87196.1]
  OJY61_02210 [UZC86784.2]
  OJY61_10540 (fragment) [UZC88308.1]
  OJY61_04915 (TreC) [UZC87292.1]
  OJY61_18330 [UZC85774.1]
  OJY61_18105 (fragment) [UZC85730.2]
GH16
  OJY61_02450 [UZC86831.1]
GH18+CBM5+CBM5
  OJY61_02940 [UZC86919.2]
GH19
  OJY61_17415 (fragment) [UZC85599.1]
GH20
  OJY61_08300 [UZC87900.2]
  OJY61_01110 [UZC86581.2]
GH23
  OJY61_03030 [UZC86935.2]
  OJY61_01790 [UZC88375.2]
  OJY61_06685 (MltC) [UZC87607.1]
  OJY61_03940 (MltF) [UZC87113.1]
  OJY61_10490 [UZC88446.2]
  OJY61_15795 [UZC85300.2]
  OJY61_11955 [UZC84565.1]
GH23+CBM50+CBM50+CBM50
  OJY61_10460 [UZC88295.1]
GH32
  OJY61_11290 [UZC84443.2]
GH36
  OJY61_12305 [UZC84633.2]
GH63
  OJY61_01030 (YgjK) [WGC86069.1]
GH73
  OJY61_09855 (FlgJ) [UZC88185.2]
GH77
  OJY61_17065 (MalQ) [UZC85535.2]
GH84
  OJY61_08025 [UZC87847.2]
GH102
  OJY61_17310 (MltA) [UZC85582.2]
GH103
  OJY61_00370 (MltB) [UZC86448.2]
  OJY61_08360 (MltB) [UZC87911.2]
  OJY61_15140 [UZC85174.1]
GH108
  OJY61_14980 [UZC85142.1]
GHnc
  OJY61_17615 [UZC85638.2]
  OJY61_08515 (MltG) [UZC87941.2]
GT1
  OJY61_03340 [UZC86996.1]
GT2
  OJY61_03025 [UZC86934.2]
  OJY61_02195 [UZC86781.2]
  OJY61_16240 [UZC85385.1]
  OJY61_16220 [UZC85381.1]
  OJY61_12615 [UZC84693.1]
  OJY61_16480 [UZC85430.1]
  OJY61_16235 [UZC85384.1]
  OJY61_11715 (BcsA) [UZC84522.2]
  OJY61_12630 [UZC84696.1]
  OJY61_22865 [WGC86132.1]
  OJY61_24590 (BcsA) [WGC86227.1]
  OJY61_23995 [WGC86225.1]
  OJY61_23975 [WGC85821.1]
  OJY61_24045 [WGC85831.1]
GT4
  OJY61_17785 [UZC85671.1]
  OJY61_22885 [WGC86136.1]
  OJY61_22935 [WGC86141.1]
  OJY61_22940 [WGC86142.1]
GT4+CE4
  OJY61_15435 [UZC85230.2]
GT5
  OJY61_05090 (GlgA) [UZC87322.1]
GT8
  OJY61_17810 [UZC85676.1]
GT9
  OJY61_16485 [UZC85431.1]
  OJY61_15420 [UZC85227.1]
  OJY61_15415 [UZC85226.2]
  OJY61_16475 (WaaF) [UZC85429.1]
  OJY61_11070 [UZC84402.2]
  OJY61_21755 [WGC85948.1]
GT19
  OJY61_02310 (LpxB) [UZC86803.1]
GT25
  OJY61_15425 [UZC85228.1]
  OJY61_21750 [WGC85947.1]
GT26
  OJY61_17795 [UZC85673.1]
GT28
  OJY61_05605 (MurG) [UZC87419.2]
GT30
  OJY61_16470 (WaaA) [UZC85428.2]
GT35
  OJY61_11850 [UZC84547.2]
GT51
  OJY61_00685 [UZC86508.2]
  OJY61_15110 (MtgA) [UZC85168.2]
  OJY61_17245 (MrcB) [UZC85570.1]
  OJY61_24665 (fragment) [WGC85932.1]
  OJY61_12500 (PbpC) [WGC86116.1]
GT104
  OJY61_00540 (EarP) [UZC86480.2]
GT119
  OJY61_00375 (RodA) [UZC86449.1]
  OJY61_05600 (FtsW) [UZC87418.2]
GT121
  OJY61_15430 [UZC85229.1]
  OJY61_21745 [WGC85946.1]
GTnc
  OJY61_02205 [UZC86783.1]
  OJY61_16225 [UZC85382.1]
  OJY61_12575 (PseG) [UZC84685.2]
CE9
  OJY61_08285 (NagA) [UZC87897.2]
CE11
  OJY61_05630 (LpxC) [UZC87423.2]
AA10+CBM73
  OJY61_11785 (GbpA) [UZC84534.1]
CBM4+GH9
  OJY61_02425 [UZC86826.1]
CBM34+GH13
  OJY61_07435 (MalZ) [UZC87735.1]
CBM41+CBM48+GH13
  OJY61_11680 (PulA) [UZC84515.1]
CBM48+GH13
  OJY61_17055 (GlgX) [UZC85533.2]
  OJY61_17060 (GlgB) [UZC85534.2]
CBM50
  OJY61_03170 [UZC86962.1]
  OJY61_14010 [UZC84955.1]
CBM50+CBM50
  OJY61_06050 [UZC87491.1]
CBM73+GH18+CBM5
  OJY61_07170 [UZC88416.2]
CBMnc
  OJY61_11035 [UZC84395.1]

The entry described above is Aeromonas caviae SVJ23.